MapMan bin: Cellular respiration > glycolysis > methylglyoxal degradation > D-lactate dehydrogenase
Species: Brassica napus
Database: MapMan bin assignment (PLAZA 5.0)
Identifier: 2.1.2.4
Parent bin: Cellular respiration > glycolysis > methylglyoxal degradation

Genes assigned to this bin (2):
- A10p29810
- C09p70190
